Pentose phosphate pathway in Flammeovirga MY04

Genome GCF_001682195.2 (Bacteroidota); 5 of 8 orthologous groups present.

- Pgl, 6-phosphogluconolactonase (COG0363; EC 3.1.1.31): MY04_RS18950 (WP_066212277.1, 643 aa)
  6-phospho-D-glucono-1,5-lactone + H2O = 6-phospho-D-gluconate + H(+)
- Rpe, Ribulose-5-phosphate 3-epimerase (COG0036; EC 5.1.3.1): MY04_RS06555 (WP_066207848.1, 215 aa)
  D-ribulose 5-phosphate = D-xylulose 5-phosphate
- RpiB, Ribose 5-phosphate isomerase B (COG0698; EC 5.3.1.6): MY04_RS18665 (WP_205960485.1, 143 aa)
  aldehydo-D-ribose 5-phosphate = D-ribulose 5-phosphate
- TktA, Transketolase (COG0021; EC 2.2.1.1): MY04_RS17720 (WP_066211885.1, 684 aa)
  D-sedoheptulose 7-phosphate + D-glyceraldehyde 3-phosphate = aldehydo-D-ribose 5-phosphate + D-xylulose 5-phosphate
- TalB, Transaldolase (COG0176; EC 2.2.1.2): MY04_RS05790 (WP_066207567.1, 218 aa), MY04_RS17715 (WP_066211883.1, 224 aa), MY04_RS19930 (WP_066212670.1, 337 aa)
  D-sedoheptulose 7-phosphate + D-glyceraldehyde 3-phosphate = D-erythrose 4-phosphate + beta-D-fructose 6-phosphate
Not found in this genome: Zwf (COG0364), Gnd (COG0362), RpiA (COG0120)
